Tricarboxylic acid cycle in Pseudomonas leptonychotis

Class: Carbohydrate metabolism. Proteins placed by automatic annotation (unreviewed entries).

Sub-pathway: succinate from succinyl-CoA (ligase route)
Step 1 of 1: succinate--CoA ligase (ADP-forming) (EC 6.2.1.5); succinate--CoA ligase (GDP-forming) (EC 6.2.1.4). Genes: sucC (D8779_12575, A0A4T1ZX61), sucD (D8779_12570, A0A4T1ZZU2)
  succinate + ATP + CoA = succinyl-CoA + ADP + phosphate [RHEA:17661]
  GTP + succinate + CoA = succinyl-CoA + GDP + phosphate [RHEA:22120]

Sub-pathway: fumarate from succinate (eukaryal route)
Step 1 of 1: succinate dehydrogenase (EC 1.3.5.1). Genes: D8779_12600 (A0A4T1ZZJ5)
  a quinone + succinate = fumarate + a quinol [RHEA:40523]

Sub-pathway: (S)-malate from fumarate
Step 1 of 1: fumarate hydratase (EC 4.2.1.2). Genes: fumC (D8779_12290, A0A4T1ZZD4)
  (S)-malate = fumarate + H2O [RHEA:12460]

Sub-pathway: oxaloacetate from (S)-malate (quinone route)
Step 1 of 1: malate dehydrogenase (quinone) (EC 1.1.5.4). Genes: mqo (D8779_14875, A0A4T1ZT46)
  (S)-malate + a quinone = a quinol + oxaloacetate [RHEA:46012]

Sub-pathway: isocitrate from oxaloacetate
Step 1 of 2: citrate synthase (unknown stereospecificity) (EC 2.3.3.16); citrate (Si)-synthase (EC 2.3.3.1). Genes: gltA (D8779_12615, A0A4T1ZXL3)
  oxaloacetate + acetyl-CoA + H2O = citrate + CoA + H(+) [RHEA:16845]
Step 1 of 2: citrate synthase (unknown stereospecificity) (EC 2.3.3.16); citrate (Si)-synthase (EC 2.3.3.1); 2-methylcitrate synthase (EC 2.3.3.5). Genes: D8779_10860 (A0A4V4R7Z6)
  oxaloacetate + acetyl-CoA + H2O = citrate + CoA + H(+) [RHEA:16845]
  propanoyl-CoA + oxaloacetate + H2O = (2S,3S)-2-methylcitrate + CoA + H(+) [RHEA:23780]
Step 2 of 2: aconitate hydratase (EC 4.2.1.3). Genes: acnA (D8779_12725, A0A4T1ZZX4)
  citrate = D-threo-isocitrate [RHEA:10336]
Step 2 of 2: aconitate hydratase (EC 4.2.1.3); 2-methylisocitrate dehydratase (EC 4.2.1.99). Genes: acnB (D8779_10995, A0A4T1ZXH8)
  citrate = D-threo-isocitrate [RHEA:10336]
  (2S,3R)-3-hydroxybutane-1,2,3-tricarboxylate = 2-methyl-cis-aconitate + H2O [RHEA:17941]

Not placed at a step:
Other members. Genes: sdhD (D8779_12605, A0A4T1ZVY7)
